A KEGG organism pathway
Organism: Cyclobacterium marinum (Prokaryotes > Bacteria > Bacteroidota > Cyclobacterium)
The steps and any description are KEGG's general ones. This genome's genes are matched to them by orthology.

Genes
Cycma_1345: 5-formyltetrahydrofolate cyclo-ligase [K01934; EC 6.3.3.2]
Cycma_3028: dihydrofolate reductase region [K00287; EC 1.5.1.3]
Cycma_1102: glycine hydroxymethyltransferase [K00600; EC 2.1.2.1]
Cycma_0268: thymidylate synthase [K00560; EC 2.1.1.45]
Cycma_4914: Thymidylate synthase [K00560; EC 2.1.1.45]
Cycma_3064: homocysteine S-methyltransferase [K00548; EC 2.1.1.13]
Cycma_3065: methionine synthase [K00548; EC 2.1.1.13]

Name of this pathway: Folate transport and metabolism - Cyclobacterium marinum
KEGG pathway cmr04981
Class: Organismal Systems > Digestive system
